# Cellular respiration > oxidative phosphorylation > NADH dehydrogenase complex > non-core modules > alpha subcomplex > component NDUFA13

Organism: Olea europaea
Source: MapMan bin assignment (PLAZA 5.0)

Genes assigned to this bin (2):
- Oeu008826.1
- Oeu008823.1

Identifier: 2.4.1.4.1.10
Parent bin: Cellular respiration > oxidative phosphorylation > NADH dehydrogenase complex > non-core modules > alpha subcomplex
